Redox homeostasis > glutathione-based redox regulation > glutathione degradation
Schrenkiella parvula, MapMan bin assignment (PLAZA 5.0)

Identifier: 10.3.2
Parent bin: Redox homeostasis > glutathione-based redox regulation
Child terms with annotated genes: Redox homeostasis > glutathione-based redox regulation > glutathione degradation > gamma-glutamyl cyclotransferase (3); Redox homeostasis > glutathione-based redox regulation > glutathione degradation > oxoprolinase (1); Redox homeostasis > glutathione-based redox regulation > glutathione degradation > deaminated-glutathione amidase (1)

Redox homeostasis > glutathione-based redox regulation > glutathione degradation > gamma-glutamyl cyclotransferase (3):
Sp1g33650, Sp2g21530, Sp7g29140

Redox homeostasis > glutathione-based redox regulation > glutathione degradation > oxoprolinase (1):
- Sp7g04200

Redox homeostasis > glutathione-based redox regulation > glutathione degradation > deaminated-glutathione amidase (1):
Sp6g08980
